Pathway: Oxidative phosphorylation - Kroppenstedtia eburnea
KEGG pathway keb00190
Organism: Kroppenstedtia eburnea (Prokaryotes > Bacteria > Bacilli > Kroppenstedtia)
Derived from the reference map by orthology, which does not show that the pathway is active here.
Class: Metabolism > Energy metabolism

[Genes]
* GXN75_16835: NADH-quinone oxidoreductase subunit
* GXN75_16830: NADH-quinone oxidoreductase subunit
* GXN75_16825: NADH-quinone oxidoreductase subunit

[Modules complete in this genome]
* Cytochrome bc1 complex respiratory unit (M00151)
* Cytochrome c oxidase, prokaryotes (M00155)
* F-type ATPase, prokaryotes and chloroplasts (M00157)
